Organism: Gossypium hirsutum
Source: MapMan bin assignment (PLAZA 5.0)

Genes assigned to this bin (4):
Gohir.D11G100600, Gohir.D07G144200, Gohir.A07G139100, Gohir.A11G095700

MapMan bin: Cellular respiration > tricarboxylic acid cycle > succinate dehydrogenase complex > components > component SDH8
Identifier: 2.3.6.1.8
Parent bin: Cellular respiration > tricarboxylic acid cycle > succinate dehydrogenase complex > components
